L-arginine biosynthesis in Treponema brennaborense DSM 12168

Class: Amino-acid biosynthesis. Proteins placed by automatic annotation (unreviewed entries).

Sub-pathway: N(2)-acetyl-L-ornithine from L-glutamate
Step 1 of 4: amino-acid N-acetyltransferase (EC 2.3.1.1). Genes: Trebr_2585 (F4LP12)
  L-glutamate + acetyl-CoA = N-acetyl-L-glutamate + CoA + H(+) [RHEA:24292]
Step 1 of 4: amino-acid N-acetyltransferase (EC 2.3.1.1); glutamate N-acetyltransferase (EC 2.3.1.35). Genes: argJ (Trebr_1079, F4LKD7)
  L-glutamate + acetyl-CoA = N-acetyl-L-glutamate + CoA + H(+) [RHEA:24292]
  N(2)-acetyl-L-ornithine + L-glutamate = N-acetyl-L-glutamate + L-ornithine [RHEA:15349]
Step 2 of 4: acetylglutamate kinase (EC 2.7.2.8). Genes: argB (Trebr_1080, F4LKD8)
  N-acetyl-L-glutamate + ATP = N-acetyl-L-glutamyl 5-phosphate + ADP [RHEA:14629]
Step 3 of 4: N-acetyl-gamma-glutamyl-phosphate reductase (EC 1.2.1.38). Genes: argC (Trebr_1861, F4LIX2)
  N-acetyl-L-glutamate 5-semialdehyde + phosphate + NADP(+) = N-acetyl-L-glutamyl 5-phosphate + NADPH + H(+) [RHEA:21588]

Sub-pathway: carbamoyl phosphate from bicarbonate
Step 1 of 1: carbamoyl-phosphate synthase (glutamine-hydrolyzing) (EC 6.3.5.5). Genes: carA (Trebr_0247, F4LMD4)
  hydrogencarbonate + L-glutamine + 2 ATP + H2O = carbamoyl phosphate + L-glutamate + 2 ADP + phosphate + 2 H(+) [RHEA:18633]
  L-glutamine + H2O = L-glutamate + NH4(+) [RHEA:15889]
Step 1 of 1: carbamoyl-phosphate synthase (glutamine-hydrolyzing) (EC 6.3.5.5); carbamoyl-phosphate synthase (ammonia) (EC 6.3.4.16). Genes: dapF (Trebr_0248, F4LMD5)
  hydrogencarbonate + L-glutamine + 2 ATP + H2O = carbamoyl phosphate + L-glutamate + 2 ADP + phosphate + 2 H(+) [RHEA:18633]
  hydrogencarbonate + NH4(+) + 2 ATP = carbamoyl phosphate + 2 ADP + phosphate + 2 H(+) [RHEA:18029]

Sub-pathway: L-arginine from L-ornithine and carbamoyl phosphate
Step 2 of 3: argininosuccinate synthase (EC 6.3.4.5). Genes: argG (Trebr_1279, F4LM27)
  L-citrulline + L-aspartate + ATP = 2-(N(omega)-L-arginino)succinate + AMP + diphosphate + H(+) [RHEA:10932]
Step 3 of 3: argininosuccinate lyase (EC 4.3.2.1). Genes: argH (Trebr_0978, F4LJL9)
  2-(N(omega)-L-arginino)succinate = fumarate + L-arginine [RHEA:24020]

Not placed at a step:
Other members. Genes: argR (Trebr_1814, F4LIK9)
